AMP biosynthesis via salvage pathway in Myroides albus

Class: Purine metabolism. Proteins placed by automatic annotation (unreviewed entries).

Sub-pathway: AMP from ADP
Step 1 of 1: adenylate kinase (EC 2.7.4.3). Genes: adk (GJV76_04050, A0A6I3LMB5)
  AMP + ATP = 2 ADP [RHEA:12973]

Sub-pathway: AMP from adenine
Step 1 of 1: adenine phosphoribosyltransferase (EC 2.4.2.7). Genes: apt (GJV76_00235, A0A6I3LJD2)
  AMP + diphosphate = 5-phospho-alpha-D-ribose 1-diphosphate + adenine [RHEA:16609]
